A KEGG organism pathway
Organism: Pseudomonas fuscovaginae (Prokaryotes > Bacteria > other Gammaproteobacteria > Pseudomonas)
Derived from the reference map by orthology, which does not show that the pathway is active here.
Only part of this genome's gene assignments is listed here.

## Reaction sequence 1
Step 1: Pimeloyl-[acyl-carrier protein] => 8-Amino-7-oxononanoate. Pimeloyl-[acyl-carrier protein] + L-Alanine <=> 8-Amino-7-oxononanoate + Acyl-carrier protein + CO2 (R10124, EC 2.3.1.47). Catalysed by 8-amino-7-oxononanoate synthase: bioF (NLK61_16260).
Step 2: New starting compound: Pimeloyl-CoA => 8-Amino-7-oxononanoate. Pimeloyl-CoA + L-Alanine <=> 8-Amino-7-oxononanoate + CoA + CO2 (R03210, EC 2.3.1.47). Catalysed by 8-amino-7-oxononanoate synthase: bioF.
Step 3: 8-Amino-7-oxononanoate => 7,8-Diaminononanoate. S-Adenosyl-L-methionine + 8-Amino-7-oxononanoate <=> S-Adenosyl-4-methylthio-2-oxobutanoate + 7,8-Diaminononanoate (R03231, EC 2.6.1.62). Catalysed by adenosylmethionine---8-amino-7-oxononanoate aminotransferase: NLK61_15625.
Step 4: 7,8-Diaminononanoate => Dethiobiotin. ATP + 7,8-Diaminononanoate + CO2 <=> ADP + Orthophosphate + Dethiobiotin (R03182, EC 6.3.3.3). Catalysed by dethiobiotin synthetase: bioD (NLK61_16275).
Step 5: Dethiobiotin => Biotin. Dethiobiotin + Sulfur donor + 2 S-Adenosyl-L-methionine + 2 e- + 2 H+ <=> Biotin + 2 L-Methionine + 2 5'-Deoxyadenosine (R01078, EC 2.8.1.6). Catalysed by biotin synthase: bioB (NLK61_16255).

## Reaction sequence 2 (genes listed for only part of it)
Step 1: Malonyl-[acyl-carrier protein] => Malonyl-[acp] methyl ester. S-Adenosyl-L-methionine + Malonyl-[acyl-carrier protein] <=> S-Adenosyl-L-homocysteine + Malonyl-[acp] methyl ester (R09543, EC 2.1.1.197). Catalysed by malonyl-CoA O-methyltransferase: bioC (NLK61_16270).
Step 2: Malonyl-[acp] methyl ester => 3-Ketoglutaryl-[acp] methyl ester. Reaction R10115.
Step 3: 3-Ketoglutaryl-[acp] methyl ester => 3-Hydroxyglutaryl-[acp] methyl ester. 3-Ketoglutaryl-[acp] methyl ester + NADPH + H+ <=> 3-Hydroxyglutaryl-[acp] methyl ester + NADP+ (R10116, EC 1.1.1.100). Catalysed by 3-oxoacyl-[acyl-carrier protein] reductase: NLK61_11145.
Step 4: 3-Hydroxyglutaryl-[acp] methyl ester => Enoylglutaryl-[acp] methyl ester. 3-Hydroxyglutaryl-[acp] methyl ester <=> Enoylglutaryl-[acp] methyl ester + H2O (R10117, EC 4.2.1.59). Catalysed by 3-hydroxyacyl-[acyl-carrier-protein] dehydratase: fabZ (NLK61_07260).
Step 5: Enoylglutaryl-[acp] methyl ester => Glutaryl-[acp] methyl ester. Reaction R10118.
Step 6: Glutaryl-[acp] methyl ester => 3-Ketopimeloyl-[acp] methyl ester. Reaction R10119.
Step 7: 3-Ketopimeloyl-[acp] methyl ester => 3-Hydroxypimeloyl-[acp] methyl ester. 3-Ketopimeloyl-[acp] methyl ester + NADPH + H+ <=> 3-Hydroxypimeloyl-[acp] methyl ester + NADP+ (R10120, EC 1.1.1.100). Catalysed by 3-oxoacyl-[acyl-carrier protein] reductase: NLK61_11145.
Step 8: 3-Hydroxypimeloyl-[acp] methyl ester => Enoylpimeloyl-[acp] methyl ester. 3-Hydroxypimeloyl-[acp] methyl ester <=> Enoylpimeloyl-[acp] methyl ester + H2O (R10121, EC 4.2.1.59). Catalysed by 3-hydroxyacyl-[acyl-carrier-protein] dehydratase: fabZ.
Step 9: Enoylpimeloyl-[acp] methyl ester => Pimeloyl-[acyl-carrier protein] methyl ester. Reaction R10122.
Step 10: Pimeloyl-[acyl-carrier protein] methyl ester => Pimeloyl-[acyl-carrier protein]. Pimeloyl-[acyl-carrier protein] methyl ester + H2O <=> Pimeloyl-[acyl-carrier protein] + Methanol (R09725, EC 3.1.1.85). Catalysed by pimeloyl-[acyl-carrier protein] methyl ester esterase: NLK61_16265.

## Further reactions
  8-Amino-7-(carboxyamino)nonanoate => Dethiobiotin. 8-Amino-7-(carboxyamino)nonanoate + ATP <=> Dethiobiotin + ADP + Orthophosphate (R12934, EC 6.3.3.3). Catalysed by dethiobiotin synthetase: bioD.
  Biotin => Biotinyl-5'-AMP. ATP + Biotin <=> Diphosphate + Biotinyl-5'-AMP (R01074, EC 6.3.4.15). Catalysed by BirA family transcriptional regulator, biotin operon repressor / biotin---[acetyl-CoA-carboxylase] ligase: birA (NLK61_16655).
  Biotinyl-5'-AMP => Holo-[carboxylase]. Biotinyl-5'-AMP + Apo-[carboxylase] <=> AMP + Holo-[carboxylase] (R05145, EC 6.3.4.15). Catalysed by BirA family transcriptional regulator, biotin operon repressor / biotin---[acetyl-CoA-carboxylase] ligase: birA.

Name of this pathway: Biotin metabolism - Pseudomonas fuscovaginae
KEGG pathway pfuv00780
Class: Metabolism > Metabolism of cofactors and vitamins

Biotin (vitamin H or vitamin B7) is the essential cofactor of biotin-dependent carboxylases, such as pyruvate carboxylase and acetyl-CoA carboxylase. Mammals cannot synthesize biotin, while in bacteria, fungi, and plants it is synthesized from pimelate thioester through different pathways. In E. coli and many organisms, pimelate thioester is derived from malonyl-ACP. The pathway starts with the methylation to malonyl-ACP methyl ester, followed by the fatty acid chain elongation cycle to form pimeloyl-ACP methyl ester, which is then demethylated to form pimeloyl-ACP. Pimeloyl-ACP is converted to biotin through the final four steps in the biotin bicyclic ring assembly, which are conserved among biotin-producing organisms. In B. subtilis, biotin is derived from pimeloyl-ACP formed by oxidative cleavage of long-chain acyl-ACPs. Some bacteria synthesize biotin from pimeloyl-CoA derived from pimelate. Biotin is covalently attached to biotin-dependent carboxylase by biotin protein ligase, also known as holocarboxylase synthase in mammals, to form an active holocarboxylase. After degradation of the biotinylated carboxylase into biocytin, it is further degraded by biotinidase to release free biotin, which is recycled in holocarboxylase synthesis. Biotin is catabolized by beta-oxidation of the valeric acid side chain or oxidation of sulfur in the heterocyclic ring.

## Modules complete in this genome
  Biotin biosynthesis, pimeloyl-ACP/CoA => biotin (M00123)
